Naphthalene degradation in Achromobacter mucicolens
Subsystem of 1389922.10 (emmamglass/ProbioticsAndWomensHealth), a genome-scale metabolic model of Achromobacter mucicolens. It holds 12 reactions and 22 genes.
The model file names no subsystems; reactions are grouped by the subsystem or pathway that their identifiers have in BiGG, VMH, KEGG or MetaCyc, so a group may be only a fragment of its pathway.
The model names genes by KEGG entries, such as achr:C2U31_20215. These are probably homologs, not this organism's own genes.

1. Alcohol:Nad+ Oxidoreductase, EC 1.1.1.1
   (2-Naphthyl)methanol + NAD ⇌ 2-Naphthaldehyde + NADH + H+  (cytosol)
   Genes: achr:C2U31_20215 or cac:CA_C3375 or put:PT7_1590 or axo:NH44784_019071 or achb:DVB37_13060 or thl:TEH_10190 or lil:LA_0325 or rpa:RPA2018 or nen:NCHU2750_03280 or axy:AXYL_05019 or reh:H16_B1699 or adn:Alide_3464 or bgl:bglu_2g14850 or smd:Smed_2128 or sli:Slin_4200 or nzo:SAMEA4504057_0298

2. 1-Hydroxymethylnaphthalene:Nad+ Oxidoreductase, EC 1.1.1.1
   1-Naphthalenemethanol + NAD ⇌ 1-Naphthaldehyde + NADH + H+  (cytosol)
   Genes: achr:C2U31_20215 or cac:CA_C3375 or put:PT7_1590 or axo:NH44784_019071 or achb:DVB37_13060 or thl:TEH_10190 or lil:LA_0325 or rpa:RPA2018 or nen:NCHU2750_03280 or axy:AXYL_05019 or reh:H16_B1699 or adn:Alide_3464 or bgl:bglu_2g14850 or smd:Smed_2128 or sli:Slin_4200 or nzo:SAMEA4504057_0298

3. 2-hydroxy-2H-chromene-2-carboxylate-(3E)-4-(2-hydroxyphenyl)-2-oxobut-3-enoate isomerase, EC 5.3.99.-, 5.99.1.4
   trans-O-Hydroxybenzylidenepyruvate → 2-Hydroxychromene-2-carboxylate  (cytosol)
   Genes: cna:AB433_10405

4. rxn07523, EC 1.14.13.-, 1.14.13.172
   SALC + NADH + O2 + H+ → H2O + NAD + Gentisate  (cytosol)
   Genes: ais:BUW96_21015 or axy:AXYL_00937 or axo:NH44784_011921

5. Salicylate,Nadph:Oxygen Oxidoreductase (5-Hydroxylating), EC 1.14.13.-
   NADPH + O2 + H+ + SALC → H2O + NADP + Gentisate  (cytosol)
   Genes: ais:BUW96_21015 or axy:AXYL_00937 or axo:NH44784_011921

6. naphthalene,NADH:oxygen oxidoreductase (1,2-hydroxylating), EC 1.14.12.12
   2-Methylnaphthalene + NADH + O2 + H+ → cis-1,2-Dihydroxy-1,2-dihydro-7-methylnaphthalene + NAD  (cytosol)
   Genes: axy:AXYL_00937

7. naphthalene,NADH:oxygen oxidoreductase (1,2-hydroxylating), EC 1.14.12.12
   1-Methylnaphthalene + NADH + O2 + H+ → cis-1,2-Dihydroxy-1,2-dihydro-8-methylnaphthalene + NAD  (cytosol)
   Genes: axy:AXYL_00937

8. naphthalene,NADH:oxygen oxidoreductase (1,2-hydroxylating), EC 1.14.12.12
   NADH + O2 + H+ + (2-Naphthyl)methanol → cis-1,2-Dihydroxy-1,2-dihydro-7-hydroxymethylnaphthalene + NAD  (cytosol)
   Genes: axy:AXYL_00937

9. naphthalene,NADH:oxygen oxidoreductase (1,2-hydroxylating), EC 1.14.12.12
   Naphthalene + NADH + O2 + H+ → cis-1,2-Dihydronaphthalene-1,2-diol + NAD  (cytosol)
   Genes: axy:AXYL_00937

10. Salicylate,Nadh:Oxygen Oxidoreductase (1-Hydroxylating,Decarboxylating), EC 1.14.13.1
   m-Cresotic acid + NADH + O2 + 2 H+ → H2O + NAD + CO2 + 4-Methylcatechol  (cytosol)
   Genes: sld:T261_2093 or sgv:B1H19_08400

11. Salicylate,Nadh:Oxygen Oxidoreductase (1-Hydroxylating,Decarboxylating), EC 1.14.13.1
   3-Methylsalicylate + NADH + O2 + 2 H+ → H2O + NAD + CO2 + 3-Methylcatechol  (cytosol)
   Genes: sld:T261_2093 or sgv:B1H19_08400

12. Salicylate,Nadh:Oxygen Oxidoreductase (1-Hydroxylating,Decarboxylating), EC 1.14.13.1
   4-Hydroxymethylsalicylate + NADH + O2 + 2 H+ → 4-Hydroxymethylcatechol + H2O + NAD + CO2  (cytosol)
   Genes: sld:T261_2093 or sgv:B1H19_08400

Genes: achr:C2U31_20215, cac:CA_C3375, put:PT7_1590, axo:NH44784_019071, achb:DVB37_13060, thl:TEH_10190, lil:LA_0325, rpa:RPA2018, nen:NCHU2750_03280, axy:AXYL_05019, reh:H16_B1699, adn:Alide_3464, bgl:bglu_2g14850, smd:Smed_2128, sli:Slin_4200, nzo:SAMEA4504057_0298, cna:AB433_10405, ais:BUW96_21015, axy:AXYL_00937, axo:NH44784_011921, sld:T261_2093, sgv:B1H19_08400